Histidine biosynthesis I

Organism: Musa acuminata
Source: Plant Reactome R-MAC-1119509; GO: L-histidine biosynthetic process (GO:0000105)

Inferred computationally, by protein orthology, from the curated rice pathway; names of forms and residue numbers follow that pathway's proteins.

Part of: Amino acid biosynthesis

Steps in order:

1. ATP phosphoribosyltransferase
Equation: PRPP + ATP => phosphoribosyl-ATP + PPi
Location: plastid stroma
Enzyme or catalyst: Ma11_g06430, ATP phosphoribosyltransferase activity (EC 2.4.2.17)
Where:
  PRPP = 5-O-phosphono-alpha-D-ribofuranosyl diphosphate
  phosphoribosyl-ATP = 1-(5-phospho-D-ribosyl)-ATP
Followed by: step 2

2. Phosphoribosyl-ATP pyrophosphatase
Equation: phosphoribosyl-ATP + H2O => PPi + phosphoribosyl-AMP
Location: plastid stroma
Enzyme or catalyst: Ma06_g17860, phosphoribosyl-ATP diphosphatase activity (EC 3.6.1.31)
Where:
  phosphoribosyl-AMP = 1-(5-phospho-beta-D-ribosyl)-5'-AMP
Followed by: step 3

3. Phosphoribosyl-AMP cyclohydrolase
Equation: phosphoribosyl-AMP + H2O => phosphoribosylformiminoAICAR-phosphate
Location: plastid stroma
Enzyme or catalyst: Ma06_g17860, phosphoribosyl-AMP cyclohydrolase activity (EC 3.5.4.19)
Where:
  phosphoribosylformiminoAICAR-phosphate = 1-(5-phospho-beta-D-ribosyl)-5-[(5-phospho-beta-D-ribosylamino)methylideneamino]imidazole-4-carboxamide

4. Imidazoleglycerol-phosphate dehydratase
Equation: D-erythro-imidazole-glycerol-phosphate => imidazole acetol-phosphate + H2O
Location: plastid stroma
Enzyme or catalyst: Ma06_g21320, imidazoleglycerol-phosphate dehydratase activity (EC 4.2.1.19)
Where:
  D-erythro-imidazole-glycerol-phosphate = D-erythro-1-(imidazol-4-yl)glycerol 3-phosphate
  imidazole acetol-phosphate = 3-(imidazol-4-yl)-2-oxopropyl dihydrogen phosphate
Followed by: step 5

5. Histidinol-phosphate aminotransferase
Equation: imidazole acetol-phosphate + L-Glu => L-histidinol-phosphate + 2OG
Location: plastid stroma
Enzyme or catalyst: Ma04_g30950, L-histidinol-phosphate:2-oxoglutarate transaminase activity (EC 2.6.1.9)
Where:
  L-Glu = L-glutamate(1-)
  2OG = 2-oxoglutarate(2-)

Genes (4): Ma04_g30950, Ma06_g17860, Ma06_g21320, Ma11_g06430